Sterol Biosynthesis in Vagococcus teuberi DSM 21459
Subsystem of EMBL GEMs Vagococcus teuberi DSM 21459, a genome-scale metabolic model of Vagococcus teuberi DSM 21459. It holds 6 reactions and 3 genes.
The model file names no subsystems; reactions are grouped by the subsystem or pathway that their identifiers have in BiGG, VMH, KEGG or MetaCyc, so a group may be only a fragment of its pathway.

1. Mevalonate kinase  atp, EC 2.7.1.36
   ATP + R Mevalonate -> ADP + H+ + R 5 Phosphomevalonate  (cytosol)
   Genes: WP_071457254.1

2. Phosphomevalonate kinase, EC 2.7.4.2
   ATP + R 5 Phosphomevalonate -> ADP + R 5 Diphosphomevalonate  (cytosol)
   Genes: WP_071457256.1

3. Diphosphomevalonate decarboxylase, EC 4.1.1.33
   ATP + R 5 Diphosphomevalonate -> ADP + CO2 + Isopentenyl diphosphate + Phosphate  (cytosol)
   Genes: WP_071457255.1

4. Mevalonate kinase  ctp, EC 2.7.1.36
   CTP + R Mevalonate -> CDP + H+ + R 5 Phosphomevalonate  (cytosol)
   Genes: WP_071457254.1

5. Mevalonate kinase  gtp, EC 2.7.1.36
   GTP + R Mevalonate -> GDP + H+ + R 5 Phosphomevalonate  (cytosol)
   Genes: WP_071457254.1

6. Mevalonate kinase  utp, EC 2.7.1.36
   UTP + R Mevalonate -> H+ + UDP + R 5 Phosphomevalonate  (cytosol)
   Genes: WP_071457254.1

Genes: WP_071457255.1, WP_071457254.1, WP_071457256.1